AGORA2 Proteus vulgaris NCTC401: Propanoate metabolism
Organism: Proteus vulgaris NCTC401
5 reactions and 9 genes.
Reactions are grouped by the subsystem they have in other AGORA2 strains.

1. Acetoacetyl Coenzyme A:Acetate Coa-Transferase, EC 6.2.1.16
   Acetoacetate + ATP + CoA => Acetoacetyl-CoA + AMP + Diphosphate  (cytoplasm)
   Genes: unknown gene and (Proteus_vulgaris_NCTC401__.RAST.CDS.3122 or Proteus_vulgaris_NCTC401__.RAST.CDS.1848 or Proteus_vulgaris_NCTC401__.RAST.CDS.1279)

2. 2-Oxobutanoate formate lyase, EC 2.3.1.54
   2-Oxobutanoate + CoA => Formate + Propanoyl-CoA  (cytoplasm)
   Genes: Proteus_vulgaris_NCTC401__.RAST.CDS.1932 or Proteus_vulgaris_NCTC401__.RAST.CDS.1004 or Proteus_vulgaris_NCTC401__.RAST.CDS.3737

3. Phosphate acetyltransferase, EC 2.3.1.8
   phosphate + Propanoyl-CoA => CoA + Propanoyl phosphate  (cytoplasm)
   Genes: Proteus_vulgaris_NCTC401__.RAST.CDS.3602

4. Propionate kinase, EC 2.7.2.1
   ADP + Propanoyl phosphate <=> ATP + Propionate  (cytoplasm)
   Genes: Proteus_vulgaris_NCTC401__.RAST.CDS.3601

5. Acetate Coenzyme A Ligase (ADP-Forming), EC 6.2.1.13
   ATP + CoA + Propionate => ADP + phosphate + Propanoyl-CoA  (cytoplasm)
   Genes: Proteus_vulgaris_NCTC401__.RAST.CDS.482 and unknown gene